Solute transport > primary active transport > P-type ATPase superfamily > P5 family
Actinidia chinensis, MapMan bin assignment (PLAZA 5.0)

Identifier: 24.1.2.5
Parent bin: Solute transport > primary active transport > P-type ATPase superfamily
Child terms with annotated genes: Solute transport > primary active transport > P-type ATPase superfamily > P5 family > P5-type cation-transporting ATPase (MIA) (5)

Solute transport > primary active transport > P-type ATPase superfamily > P5 family > P5-type cation-transporting ATPase (MIA) (5):
Actinidia19950, Actinidia20597, Actinidia26635, Actinidia28935, Actinidia36586
